Thyroid hormone biosynthesis in Setophaga kirtlandii

Class: Hormone biosynthesis. Proteins placed by automatic annotation (unreviewed entries).

Member: NAD(P)H oxidase (H2O2-forming) (EC 1.6.3.1). Genes: Duox2 (SETKIR_R10082, A0A7L0QF42)
  NADH + O2 + H(+) = H2O2 + NAD(+) [RHEA:11264]
  NADPH + O2 + H(+) = H2O2 + NADP(+) [RHEA:11260]
